Pathway: Selenocompound metabolism - Pseudomonas simiae PCL1751
KEGG pathway pfw00450
Organism: Pseudomonas simiae PCL1751 (Prokaryotes > Bacteria > other Gammaproteobacteria > Pseudomonas)
Genes are placed on KEGG's reference pathway by orthology. The organism may not use every step.
Class: Metabolism > Metabolism of other amino acids

Reactions:
  L-Selenocysteine => L-Alanine + Hydrogen selenide. L-Selenocysteine + Reduced acceptor <=> Hydrogen selenide + L-Alanine + Acceptor (R03599, EC 4.4.1.16). Catalysed by cysteine desulfurase / selenocysteine lyase: PF1751_v1c13050.
  Hydrogen selenide => Selenophosphoric acid. ATP + Hydrogen selenide + H2O <=> AMP + Selenophosphoric acid + Orthophosphate (R03595, EC 2.7.9.3). Catalysed by selenide, water dikinase: selD (PF1751_v1c19640).
  Selenate => Adenylyl selenate. ATP + Selenate <=> Diphosphate + Adenylyl selenate (R04929, EC 2.7.7.4). Catalysed by bifunctional enzyme CysN/CysC: cysN (PF1751_v1c07300); sulfate adenylyltransferase subunit 2: cysD (PF1751_v1c07290).
  L-Selenocystathionine => Selenohomocysteine. L-Selenocystathionine + H2O <=> Selenohomocysteine + Ammonia + Pyruvate (R04941, EC 4.4.1.13). Catalysed by cysteine-S-conjugate beta-lyase: PF1751_v1c24600.
  Selenohomocysteine => L-Selenomethionine. Selenohomocysteine + 5-Methyltetrahydropteroyltri-L-glutamate <=> L-Selenomethionine + Tetrahydropteroyltri-L-glutamate (R09365, EC 2.1.1.13, 2.1.1.14). Catalysed by 5-methyltetrahydrofolate--homocysteine methyltransferase: metH (PF1751_v1c23270); 5-methyltetrahydropteroyltriglutamate--homocysteine methyltransferase: PF1751_v1c37310.
  L-Selenomethionine => Methaneselenol. L-Selenomethionine + H2O <=> Methaneselenol + Ammonia + 2-Oxobutanoate (R04770, EC 4.4.1.11). Catalysed by methionine-gamma-lyase: megL (PF1751_v1c22100).
  L-Selenomethionine => Selenomethionyl-tRNA(Met). ATP + L-Selenomethionine + tRNA(Met) <=> AMP + Diphosphate + Selenomethionyl-tRNA(Met) (R04773, EC 6.1.1.10). Catalysed by methionyl-tRNA synthetase: metG (PF1751_v1c11120).
